Protein export - Parvimonas micra
KEGG pathway pmic03060
Organism: Parvimonas micra (Prokaryotes > Bacteria > other Bacillota > Parvimonas)
The steps and any description are KEGG's general ones. This genome's genes are matched to them by orthology.
Class: Genetic Information Processing > Folding, sorting and degradation

## Genes
* NW74_03000: preprotein translocase subunit SecY [K03076]
* NW74_04600: preprotein translocase subunit SecE [K03073]
* NW74_04285: preprotein translocase subunit SecG [K03075]
* NW74_03560: preprotein translocase subunit YajC [K03210]
* NW74_00200: hypothetical protein [K03217]
* NW74_01615: preprotein translocase subunit SecA [K03070; EC 7.4.2.8]
* NW74_03865: signal recognition particle [K03106; EC 3.6.5.4]
* NW74_03875: cell division protein FtsY [K03110]
* NW74_02335: signal peptidase I [K03100; EC 3.4.21.89]
* NW74_02715: signal peptidase II [K03101; EC 3.4.23.36]
